# Achn077031 targets (part 1 of 3)

Organism: Actinidia chinensis
Source: PlantRegMap
Method: promoter scan with the factor's binding motif, no further support

Genes with the motif in their promoter (5249):
Achn000011, Achn000121, Achn000181, Achn000191, Achn000401, Achn000431, Achn000551, Achn000591, Achn000881, Achn000971, Achn001031, Achn001051, Achn001101, Achn001181, Achn001301, Achn001351, Achn001571, Achn001791, Achn001921, Achn001961, Achn001971, Achn002091, Achn002231, Achn002341, Achn002371,
Achn002401, Achn002441, Achn002481, Achn002511, Achn002531, Achn002561, Achn002641, Achn002921, Achn003011, Achn003151, Achn003211, Achn003331, Achn003371, Achn003381, Achn003431, Achn003531, Achn003611, Achn003641, Achn003651, Achn003691, Achn003751, Achn003771, Achn003821, Achn003831, Achn003851,
Achn003871, Achn003991, Achn004061, Achn004101, Achn004111, Achn004321, Achn004331, Achn004721, Achn004731, Achn004971, Achn005051, Achn005081, Achn005171, Achn005291, Achn005321, Achn005361, Achn005411, Achn005661, Achn005681, Achn005821, Achn005961, Achn005971, Achn006061, Achn006151, Achn006201,
Achn006221, Achn006261, Achn006321, Achn006391, Achn006601, Achn006681, Achn006701, Achn006721, Achn006851, Achn006901, Achn006941, Achn006981, Achn007111, Achn007121, Achn007181, Achn007261, Achn007271, Achn007281, Achn007421, Achn007521, Achn007541, Achn007581, Achn007611, Achn007681, Achn007691,
Achn007801, Achn007871, Achn007891, Achn007941, Achn008061, Achn008121, Achn008191, Achn008241, Achn008321, Achn008331, Achn008341, Achn008361, Achn008401, Achn008501, Achn008591, Achn008941, Achn008971, Achn008981, Achn009181, Achn009371, Achn009421, Achn009501, Achn009581, Achn009721, Achn009751,
Achn009841, Achn009881, Achn009991, Achn010001, Achn010061, Achn010131, Achn010141, Achn010181, Achn010281, Achn010311, Achn010351, Achn010401, Achn010461, Achn010531, Achn010561, Achn010871, Achn010921, Achn011081, Achn011101, Achn011161, Achn011331, Achn011361, Achn011431, Achn011441, Achn011511,
Achn011711, Achn011831, Achn012051, Achn012121, Achn012191, Achn012241, Achn012311, Achn012331, Achn012461, Achn012491, Achn012561, Achn012601, Achn012761, Achn012851, Achn012861, Achn012921, Achn012971, Achn013041, Achn013071, Achn013081, Achn013151, Achn013171, Achn013181, Achn013201, Achn013291,
Achn013301, Achn013351, Achn013451, Achn013791, Achn013981, Achn014021, Achn014081, Achn014221, Achn014331, Achn014361, Achn014411, Achn014431, Achn014601, Achn014711, Achn014741, Achn014751, Achn014941, Achn014951, Achn014971, Achn014981, Achn015031, Achn015051, Achn015091, Achn015111, Achn015131,
Achn015151, Achn015181, Achn015281, Achn015551, Achn015601, Achn015671, Achn015751, Achn015801, Achn015811, Achn015961, Achn015991, Achn016211, Achn016221, Achn016251, Achn016451, Achn016521, Achn016631, Achn016651, Achn016671, Achn016741, Achn016751, Achn016791, Achn016831, Achn016861, Achn016871,
Achn016971, Achn017001, Achn017101, Achn017121, Achn017141, Achn017181, Achn017221, Achn017321, Achn017411, Achn017461, Achn017511, Achn017621, Achn017721, Achn017791, Achn017881, Achn017961, Achn018091, Achn018181, Achn018251, Achn018261, Achn018281, Achn018311, Achn018381, Achn018481, Achn018581,
Achn018631, Achn018651, Achn018851, Achn018871, Achn018941, Achn018951, Achn019021, Achn019031, Achn019041, Achn019111, Achn019181, Achn019311, Achn019431, Achn019551, Achn019731, Achn019741, Achn019871, Achn020061, Achn020081, Achn020121, Achn020671, Achn020681, Achn020751, Achn020821, Achn020901,
Achn020961, Achn020991, Achn021101, Achn021141, Achn021211, Achn021241, Achn021541, Achn021571, Achn021581, Achn021601, Achn021611, Achn021701, Achn021791, Achn021811, Achn021931, Achn022121, Achn022341, Achn022491, Achn022751, Achn022801, Achn022931, Achn023051, Achn023091, Achn023111, Achn023121,
Achn023281, Achn023291, Achn023301, Achn023491, Achn023681, Achn023711, Achn023751, Achn023761, Achn023801, Achn023821, Achn023851, Achn023861, Achn023951, Achn023991, Achn024041, Achn024061, Achn024081, Achn024101, Achn024131, Achn024161, Achn024211, Achn024331, Achn024361, Achn024391, Achn024591,
Achn024651, Achn024671, Achn024941, Achn025031, Achn025061, Achn025071, Achn025091, Achn025161, Achn025171, Achn025181, Achn025201, Achn025301, Achn025361, Achn025481, Achn025531, Achn025661, Achn025751, Achn025831, Achn025841, Achn025851, Achn025891, Achn025921, Achn026121, Achn026161, Achn026241,
Achn026271, Achn026281, Achn026461, Achn026471, Achn026521, Achn026691, Achn026751, Achn026781, Achn026831, Achn026851, Achn026891, Achn027091, Achn027101, Achn027141, Achn027251, Achn027391, Achn027441, Achn027471, Achn027591, Achn027621, Achn027811, Achn027831, Achn027891, Achn027921, Achn028061,
Achn028121, Achn028131, Achn028331, Achn028341, Achn028531, Achn028571, Achn028671, Achn028701, Achn028841, Achn028881, Achn028901, Achn028911, Achn028931, Achn028991, Achn029131, Achn029161, Achn029241, Achn029371, Achn029391, Achn029521, Achn029711, Achn029761, Achn029801, Achn029821, Achn029841,
Achn030051, Achn030381, Achn030391, Achn030541, Achn030561, Achn030621, Achn030741, Achn031281, Achn031321, Achn031521, Achn031531, Achn031771, Achn031791, Achn031811, Achn031881, Achn031921, Achn032031, Achn032131, Achn032261, Achn032321, Achn032531, Achn032541, Achn032661, Achn032681, Achn032691,
Achn032811, Achn032821, Achn032921, Achn033011, Achn033101, Achn033171, Achn033241, Achn033401, Achn033421, Achn033491, Achn033541, Achn033571, Achn033611, Achn033631, Achn033781, Achn033851, Achn033861, Achn033881, Achn033901, Achn033921, Achn033941, Achn034021, Achn034121, Achn034131, Achn034451,
Achn034501, Achn034521, Achn034571, Achn034661, Achn034771, Achn034901, Achn034991, Achn035011, Achn035021, Achn035111, Achn035131, Achn035151, Achn035281, Achn035311, Achn035341, Achn035391, Achn035471, Achn035481, Achn035501, Achn035681, Achn035731, Achn035751, Achn035771, Achn035781, Achn035931,
Achn035941, Achn035961, Achn036041, Achn036181, Achn036191, Achn036341, Achn036391, Achn036401, Achn036451, Achn036501, Achn036561, Achn036681, Achn036731, Achn036831, Achn036861, Achn036931, Achn036951, Achn036961, Achn036981, Achn037071, Achn037141, Achn037201, Achn037261, Achn037461, Achn037491,
Achn037521, Achn037571, Achn037641, Achn037651, Achn037671, Achn037751, Achn037871, Achn037981, Achn038021, Achn038041, Achn038071, Achn038101, Achn038111, Achn038121, Achn038271, Achn038321, Achn038391, Achn038491, Achn038541, Achn038641, Achn038701, Achn038711, Achn038761, Achn038841, Achn038901,
Achn038971, Achn039291, Achn039321, Achn039371, Achn039511, Achn039801, Achn039871, Achn039881, Achn039921, Achn039951, Achn040111, Achn040201, Achn040271, Achn040411, Achn040511, Achn040521, Achn040541, Achn040561, Achn040571, Achn040591, Achn040631, Achn040651, Achn041001, Achn041311, Achn041421,
Achn041501, Achn041511, Achn041531, Achn041581, Achn041651, Achn041811, Achn041981, Achn042231, Achn042251, Achn042261, Achn042301, Achn042311, Achn042331, Achn042351, Achn042401, Achn042421, Achn042521, Achn042541, Achn042581, Achn042671, Achn042681, Achn042741, Achn042771, Achn042821, Achn042971,
Achn043071, Achn043171, Achn043191, Achn043221, Achn043231, Achn043361, Achn043371, Achn043401, Achn043531, Achn043791, Achn043811, Achn043921, Achn043951, Achn044071, Achn044121, Achn044131, Achn044201, Achn044221, Achn044321, Achn044451, Achn044501, Achn044661, Achn044681, Achn044731, Achn044761,
Achn044771, Achn044791, Achn044821, Achn044831, Achn044861, Achn045141, Achn045151, Achn045181, Achn045221, Achn045361, Achn045411, Achn045761, Achn045871, Achn045901, Achn045921, Achn045971, Achn045981, Achn046041, Achn046201, Achn046211, Achn046391, Achn046401, Achn046411, Achn046441, Achn046521,
Achn046671, Achn046681, Achn047021, Achn047211, Achn047231, Achn047251, Achn047291, Achn047421, Achn047441, Achn047471, Achn047581, Achn047671, Achn047701, Achn047791, Achn047821, Achn047891, Achn047921, Achn047931, Achn047971, Achn048121, Achn048241, Achn048251, Achn048261, Achn048291, Achn048321,
Achn048341, Achn048351, Achn048541, Achn048551, Achn048591, Achn048601, Achn048791, Achn048911, Achn048941, Achn049111, Achn049241, Achn049311, Achn049371, Achn049381, Achn049461, Achn049511, Achn049551, Achn049561, Achn049591, Achn049661, Achn049881, Achn049911, Achn050091, Achn050101, Achn050181,
Achn050201, Achn050311, Achn050341, Achn050371, Achn050411, Achn050431, Achn050451, Achn050511, Achn050581, Achn050601, Achn050671, Achn050701, Achn050731, Achn050851, Achn051001, Achn051111, Achn051141, Achn051291, Achn051341, Achn051401, Achn051561, Achn051571, Achn051641, Achn051741, Achn051851,
Achn051931, Achn052081, Achn052091, Achn052131, Achn052211, Achn052291, Achn052411, Achn052481, Achn052561, Achn052631, Achn052661, Achn052711, Achn052981, Achn053051, Achn053141, Achn053161, Achn053271, Achn053331, Achn053471, Achn053501, Achn053601, Achn053611, Achn053661, Achn053701, Achn053831,
Achn053851, Achn053881, Achn053941, Achn054031, Achn054111, Achn054181, Achn054201, Achn054241, Achn054261, Achn054291, Achn054441, Achn054451, Achn054521, Achn054551, Achn054571, Achn054611, Achn054681, Achn054701, Achn054721, Achn054811, Achn054831, Achn054851, Achn054921, Achn054941, Achn054981,
Achn055051, Achn055151, Achn055161, Achn055171, Achn055221, Achn055231, Achn055271, Achn055291, Achn055381, Achn055421, Achn055431, Achn055481, Achn055521, Achn055531, Achn055561, Achn055571, Achn055681, Achn055691, Achn055801, Achn055951, Achn056051, Achn056171, Achn056551, Achn056631, Achn056641,
Achn056661, Achn056671, Achn056721, Achn056801, Achn056961, Achn056981, Achn057171, Achn057191, Achn057201, Achn057231, Achn057291, Achn057351, Achn057501, Achn057561, Achn057621, Achn057661, Achn057771, Achn057861, Achn058151, Achn058421, Achn058521, Achn058571, Achn058651, Achn058991, Achn059021,
Achn059061, Achn059191, Achn059371, Achn059461, Achn059511, Achn059541, Achn059601, Achn059731, Achn059941, Achn060081, Achn060091, Achn060391, Achn060441, Achn060461, Achn060781, Achn060811, Achn060851, Achn060941, Achn060981, Achn061041, Achn061111, Achn061171, Achn061511, Achn061591, Achn061611,
Achn061701, Achn061751, Achn062011, Achn062081, Achn062141, Achn062151, Achn062161, Achn062201, Achn062241, Achn062301, Achn062491, Achn062531, Achn062601, Achn062701, Achn062741, Achn062821, Achn062881, Achn062891, Achn062951, Achn063001, Achn063011, Achn063021, Achn063061, Achn063151, Achn063321,
Achn063401, Achn063421, Achn063431, Achn063491, Achn063561, Achn063641, Achn063771, Achn063821, Achn063851, Achn063961, Achn064011, Achn064091, Achn064141, Achn064221, Achn064381, Achn064401, Achn064421, Achn064431, Achn064481, Achn064551, Achn064581, Achn064671, Achn064891, Achn065011, Achn065031,
Achn065101, Achn065131, Achn065151, Achn065171, Achn065241, Achn065271, Achn065471, Achn065731, Achn065801, Achn065911, Achn065931, Achn066141, Achn066171, Achn066191, Achn066231, Achn066361, Achn066471, Achn066511, Achn066571, Achn066721, Achn066741, Achn066771, Achn066851, Achn066901, Achn067001,
Achn067071, Achn067081, Achn067121, Achn067131, Achn067151, Achn067171, Achn067261, Achn067351, Achn067381, Achn067411, Achn067431, Achn067541, Achn067601, Achn067631, Achn067641, Achn067811, Achn067821, Achn067871, Achn067931, Achn067941, Achn068091, Achn068121, Achn068151, Achn068231, Achn068241,
Achn068291, Achn068401, Achn068411, Achn068471, Achn068481, Achn068521, Achn068531, Achn068621, Achn068631, Achn068651, Achn068821, Achn068841, Achn068941, Achn068961, Achn069091, Achn069211, Achn069251, Achn069341, Achn069361, Achn069371, Achn069401, Achn069421, Achn069591, Achn069631, Achn069691,
Achn069741, Achn069801, Achn069831, Achn069851, Achn069901, Achn069991, Achn070071, Achn070291, Achn070331, Achn070421, Achn070441, Achn070451, Achn070481, Achn070511, Achn070581, Achn070721, Achn070771, Achn070851, Achn070881, Achn070961, Achn070981, Achn071061, Achn071071, Achn071301, Achn071501,
Achn071611, Achn071921, Achn071951, Achn072091, Achn072101, Achn072111, Achn072141, Achn072241, Achn072371, Achn072421, Achn072451, Achn072751, Achn072761, Achn072821, Achn072831, Achn072861, Achn072891, Achn072901, Achn073011, Achn073031, Achn073081, Achn073291, Achn073331, Achn073351, Achn073521,
Achn073531, Achn073711, Achn073751, Achn073821, Achn073981, Achn074261, Achn074391, Achn074441, Achn074541, Achn074611, Achn074691, Achn074911, Achn075191, Achn075201, Achn075601, Achn075611, Achn075731, Achn075831, Achn075871, Achn075881, Achn075921, Achn075951, Achn076041, Achn076171, Achn076251,
Achn076271, Achn076281, Achn076301, Achn076441, Achn076461, Achn076491, Achn076591, Achn076661, Achn076821, Achn076841, Achn076891, Achn076991, Achn077031, Achn077191, Achn077211, Achn077241, Achn077271, Achn077311, Achn077401, Achn077421, Achn077461, Achn077481, Achn077491, Achn077561, Achn077571,
Achn077581, Achn077601, Achn077611, Achn077751, Achn077871, Achn078011, Achn078181, Achn078301, Achn078331, Achn078351, Achn078411, Achn078451, Achn078501, Achn078511, Achn078521, Achn078531, Achn078581, Achn078621, Achn078631, Achn078661, Achn078681, Achn078731, Achn078931, Achn078981, Achn079071,
Achn079221, Achn079311, Achn079331, Achn079491, Achn079541, Achn079731, Achn079771, Achn079781, Achn079841, Achn079931, Achn079941, Achn080051, Achn080141, Achn080221, Achn080231, Achn080321, Achn080411, Achn080421, Achn080441, Achn080481, Achn080511, Achn080581, Achn080731, Achn080781, Achn080821,
Achn080901, Achn081111, Achn081271, Achn081291, Achn081491, Achn081521, Achn081571, Achn081591, Achn081721, Achn081891, Achn081951, Achn081991, Achn082021, Achn082031, Achn082081, Achn082141, Achn082151, Achn082191, Achn082251, Achn082381, Achn082391, Achn082431, Achn082461, Achn082471, Achn082531,
Achn082541, Achn082561, Achn082731, Achn082751, Achn082901, Achn083071, Achn083111, Achn083211, Achn083221, Achn083231, Achn083261, Achn083271, Achn083311, Achn083321, Achn083371, Achn083381, Achn083501, Achn083611, Achn083691, Achn083701, Achn083711, Achn083751, Achn083931, Achn083951, Achn083991,
Achn084001, Achn084031, Achn084061, Achn084071, Achn084181, Achn084241, Achn084271, Achn084291, Achn084421, Achn084671, Achn084721, Achn084731, Achn084791, Achn084841, Achn084881, Achn084941, Achn084971, Achn085061, Achn085091, Achn085251, Achn085291, Achn085341, Achn085391, Achn085421, Achn085541,
Achn085551, Achn085591, Achn085701, Achn085731, Achn085791, Achn085911, Achn085921, Achn086031, Achn086271, Achn086291, Achn086301, Achn086331, Achn086361, Achn086471, Achn086541, Achn086661, Achn086671, Achn086761, Achn086781, Achn086801, Achn086891, Achn086941, Achn087001, Achn087041, Achn087061,
Achn087201, Achn087351, Achn087411, Achn087431, Achn087441, Achn087541, Achn087661, Achn087671, Achn087741, Achn087751, Achn087861, Achn088031, Achn088081, Achn088121, Achn088251, Achn088431, Achn088451, Achn088661, Achn088711, Achn088721, Achn088871, Achn088881, Achn088921, Achn089051, Achn089111,
Achn089191, Achn089201, Achn089261, Achn089351, Achn089491, Achn089561, Achn089641, Achn089701, Achn089961, Achn090101, Achn090311, Achn090421, Achn090521, Achn090661, Achn090711, Achn090751, Achn090881, Achn091001, Achn091141, Achn091151, Achn091191, Achn091201, Achn091231, Achn091311, Achn091501,
Achn091611, Achn091651, Achn091741, Achn091771, Achn091781, Achn091871, Achn091941, Achn092031, Achn092071, Achn092341, Achn092421, Achn092431, Achn092461, Achn092671, Achn092691, Achn092711, Achn092781, Achn093001, Achn093111, Achn093201, Achn093211, Achn093331, Achn093451, Achn093701, Achn093811,
Achn093851, Achn093881, Achn093891, Achn093911, Achn093951, Achn093961, Achn094061, Achn094121, Achn094131, Achn094191, Achn094291, Achn094301, Achn094331, Achn094341, Achn094361, Achn094421, Achn094451, Achn094481, Achn094571, Achn094701, Achn094771, Achn094921, Achn095071, Achn095101, Achn095191,
Achn095391, Achn095501, Achn095541, Achn095551, Achn095641, Achn095691, Achn095701, Achn095891, Achn095961, Achn096071, Achn096211, Achn096221, Achn096391, Achn096471, Achn096501, Achn096511, Achn096521, Achn096541, Achn096601, Achn096661, Achn096671, Achn096731, Achn096751, Achn096791, Achn096911,
Achn096921, Achn097031, Achn097071, Achn097081, Achn097121, Achn097181, Achn097211, Achn097401, Achn097601, Achn097611, Achn097851, Achn097871, Achn097931, Achn098001, Achn098101, Achn098161, Achn098171, Achn098241, Achn098281, Achn098341, Achn098391, Achn098401, Achn098421, Achn098461, Achn098491,
Achn098591, Achn098621, Achn098711, Achn098731, Achn098901, Achn098911, Achn098971, Achn099061, Achn099231, Achn099281, Achn099291, Achn099371, Achn099381, Achn099431, Achn099841, Achn100031, Achn100111, Achn100211, Achn100271, Achn100321, Achn100451, Achn100501, Achn100511, Achn100661, Achn100721,
Achn100891, Achn100961, Achn101081, Achn101161, Achn101231, Achn101591, Achn101681, Achn101781, Achn101791, Achn101881, Achn102061, Achn102081, Achn102121, Achn102211, Achn102261, Achn102271, Achn102341, Achn102381, Achn102421, Achn102681, Achn102711, Achn102821, Achn102901, Achn103001, Achn103021,
Achn103111, Achn103201, Achn103351, Achn103371, Achn103381, Achn103401, Achn103431, Achn103471, Achn103721, Achn103731, Achn103841, Achn103881, Achn103921, Achn103941, Achn104211, Achn104421, Achn104541, Achn104551, Achn104601, Achn104831, Achn105061, Achn105391, Achn105431, Achn105471, Achn105861,
Achn105871, Achn105881, Achn105891, Achn105981, Achn106011, Achn106251, Achn106371, Achn106461, Achn106491, Achn106541, Achn106591, Achn106631, Achn106731, Achn106761, Achn106891, Achn106941, Achn106951, Achn106961, Achn106971, Achn107001, Achn107061, Achn107101, Achn107111, Achn107281, Achn107321,
Achn107421, Achn107521, Achn107601, Achn107801, Achn107811, Achn107831, Achn107881, Achn107981, Achn108021, Achn108201, Achn108341, Achn108401, Achn108451, Achn108651, Achn108691, Achn108701, Achn108711, Achn108901, Achn109031, Achn109081, Achn109111, Achn109251, Achn109331, Achn109341, Achn109371,
Achn109411, Achn109541, Achn109571, Achn109641, Achn109721, Achn109911, Achn109981, Achn110021, Achn110071, Achn110111, Achn110251, Achn110341, Achn110471, Achn110701, Achn110721, Achn110741, Achn110751, Achn110781, Achn110841, Achn110861, Achn110921, Achn111011, Achn111031, Achn111251, Achn111301,
Achn111321, Achn111341, Achn111351, Achn111381, Achn111401, Achn111581, Achn111591, Achn111651, Achn111741, Achn112021, Achn112031, Achn112121, Achn112171, Achn112231, Achn112451, Achn112481, Achn112501, Achn112551, Achn112581, Achn112781, Achn112841, Achn112981, Achn113011, Achn113231, Achn113401,
Achn113421, Achn113481, Achn113541, Achn113711, Achn113841, Achn113921, Achn113931, Achn113941, Achn113991, Achn114021, Achn114151, Achn114191, Achn114291, Achn114301, Achn114311, Achn114351, Achn114371, Achn114381, Achn114411, Achn114441, Achn114511, Achn114591, Achn114661, Achn114901, Achn114931,
Achn115131, Achn115471, Achn115521, Achn115671, Achn115741, Achn115801, Achn115821, Achn115841, Achn115891, Achn116091, Achn116101, Achn116111, Achn116131, Achn116151, Achn116271, Achn116301, Achn116311, Achn116381, Achn116441, Achn116471, Achn116681, Achn116831, Achn116881, Achn116931, Achn117031,
Achn117131, Achn117251, Achn117271, Achn117371, Achn117471, Achn117511, Achn117541, Achn117551, Achn117661, Achn117771, Achn117781, Achn117791, Achn117831, Achn117851, Achn117871, Achn117991, Achn118011, Achn118061, Achn118071, Achn118091, Achn118201, Achn118211, Achn118271, Achn118411, Achn118641,
Achn118741, Achn118851, Achn118911, Achn118941, Achn118991, Achn119081, Achn119181, Achn119291, Achn119711, Achn119741, Achn119781, Achn120031, Achn120041, Achn120091, Achn120111, Achn120121, Achn120131, Achn120171, Achn120261, Achn120271, Achn120301, Achn120371, Achn120531, Achn120651, Achn120671,
Achn120911, Achn120951, Achn121161, Achn121301, Achn121551, Achn121561, Achn121691, Achn121781, Achn121851, Achn122031, Achn122051, Achn122201, Achn122211, Achn122291, Achn122331, Achn122551, Achn122571, Achn122621, Achn122671, Achn122831, Achn122891, Achn122991, Achn123031, Achn123181, Achn123231,
Achn123261, Achn123301, Achn123441, Achn123491, Achn123521, Achn123781, Achn123811, Achn123851, Achn124041, Achn124051, Achn124171, Achn124181, Achn124211, Achn124281, Achn124311, Achn124341, Achn124411, Achn124551, Achn124651, Achn124661, Achn124811, Achn124821, Achn124861, Achn124911, Achn124961,
Achn125161, Achn125301, Achn125391, Achn125431, Achn125491, Achn125531, Achn125621, Achn125691, Achn125731, Achn125751, Achn125811, Achn125881, Achn125891, Achn125911, Achn125951, Achn126121, Achn126211, Achn126251, Achn126261, Achn126631, Achn126721, Achn126741, Achn126751, Achn127031, Achn127061,
Achn127171, Achn127211, Achn127251, Achn127311, Achn127391, Achn127461, Achn127491, Achn127501, Achn127581, Achn127671, Achn127691, Achn127711, Achn127731, Achn127791, Achn127831, Achn128121, Achn128191, Achn128271, Achn128361, Achn128401, Achn128481, Achn128531, Achn128611, Achn128631, Achn128701,
Achn128961, Achn128971, Achn129071, Achn129081, Achn129311, Achn129321, Achn129331, Achn129461, Achn129741, Achn129891, Achn130101, Achn130121, Achn130131, Achn130141, Achn130221, Achn130351, Achn130371, Achn130401, Achn130431, Achn130451, Achn130631, Achn130661, Achn130811, Achn131071, Achn131131
